Peptide metabolism in Reyranella massiliensis 521
Subsystem of AGORA2 Reyranella massiliensis 521, a genome-scale metabolic model of Reyranella massiliensis 521, version 2.01. It holds 18 reactions and 5 genes.

reaction | equation | compartment | EC | gene rule | PMID
ALAASP1c: Hydrolysis of L-alanyl-L-aspartate | L-alanyl-L-aspartate + H2O ⇌ L-alanine + L-aspartate | cytosol | 3.4.11.23 | (BN60_RS14650 or BN60_RS04090 or BN60_RS18815) or BN60_RS12165 or BN60_RS23420 | -
ALAGLN1c: Hydrolysis of L-alanyl-L-glutamine | L-alanyl-L-glutamine + H2O ⇌ L-alanine + L-glutamine | cytosol | 3.4.11.23 | (BN60_RS14650 or BN60_RS18815 or BN60_RS04090) or BN60_RS12165 or BN60_RS23420 | -
ALAGLU1c: Hydrolysis of L-alanyl-L-glutamate | L-alanyl-L-glutamate + H2O ⇌ L-alanine + L-glutamate | cytosol | 3.4.11.23 | (BN60_RS04090 or BN60_RS18815 or BN60_RS14650) or BN60_RS12165 or BN60_RS23420 | -
ALAGLY1c: Hydrolysis of L-alanylglycine | L-alanylglycine + H2O ⇌ L-alanine + Glycine | cytosol | 3.4.11.23 | (BN60_RS18815 or BN60_RS04090 or BN60_RS14650) or BN60_RS12165 or BN60_RS23420 | -
ALAHIS1c: Hydrolysis of L-alanyl-L-histidine | L-alanyl-L-histidine + H2O ⇌ L-alanine + L-histidine | cytosol | 3.4.11.23 | (BN60_RS14650 or BN60_RS04090 or BN60_RS18815) or BN60_RS12165 or BN60_RS23420 | -
ALALEU1c: Hydrolysis of L-alanyl-L-leucine | L-alanyl-L-leucine + H2O ⇌ L-alanine + L-leucine | cytosol | 3.4.11.23 | (BN60_RS18815 or BN60_RS04090 or BN60_RS14650) or BN60_RS12165 or BN60_RS23420 | -
ALATHR1c: Hydrolysis of L-alanyl-L-threonine | L-alanyl-L-threonine + H2O ⇌ L-alanine + L-threonine | cytosol | 3.4.11.23 | (BN60_RS14650 or BN60_RS04090 or BN60_RS18815) or BN60_RS12165 or BN60_RS23420 | -
METALA1c: Hydrolysis of L-methionyl-L-alanine | H2O + L-methionyl-L-alanine ⇌ L-alanine + L-methionine | cytosol | 3.4.11.23 | (BN60_RS14650 or BN60_RS18815 or BN60_RS04090) or BN60_RS12165 or BN60_RS23420 | -
GLYMET1c: Hydrolysis of Glycyl-L-methionine | Glycyl-L-methionine + H2O ⇌ Glycine + L-methionine | cytosol | 3.4.11.23 | (BN60_RS04090 or BN60_RS18815 or BN60_RS14650) or BN60_RS12165 or BN60_RS23420 | -
GLYASN1c: Hydrolysis of Glycyl-L-asparagine | Glycyl-L-asparagine + H2O ⇌ L-asparagine + Glycine | cytosol | 3.4.11.23 | (BN60_RS14650 or BN60_RS04090 or BN60_RS18815) or BN60_RS12165 or BN60_RS23420 | -
GLYASP1c: Hydrolysis of Glycyl-L-aspartate | Glycyl-L-aspartate + H2O ⇌ L-aspartate + Glycine | cytosol | 3.4.11.23 | (BN60_RS04090 or BN60_RS18815 or BN60_RS14650) or BN60_RS12165 or BN60_RS23420 | -
GLYGLN1c: Hydrolysis of Glycyl-L-glutamine | Glycyl-L-glutamine + H2O ⇌ L-glutamine + Glycine | cytosol | 3.4.11.23 | (BN60_RS18815 or BN60_RS04090 or BN60_RS14650) or BN60_RS12165 or BN60_RS23420 | -
GLYGLU1c: Hydrolysis of Glycyl-L-glutamate | Glycyl-L-glutamate + H2O ⇌ L-glutamate + Glycine | cytosol | 3.4.11.23 | (BN60_RS14650 or BN60_RS04090 or BN60_RS18815) or BN60_RS12165 or BN60_RS23420 | -
GLYLEUHYDROc: Hydrolysis of Glycylleucine | Glycylleucine + H2O ⇌ Glycine + L-leucine | cytosol | 3.4.11.2 | (BN60_RS18815 or BN60_RS04090 or BN60_RS14650) or BN60_RS12165 or BN60_RS23420 | -
GLYPHEHYc: Hydrolysis of Glycylphenylalanine | Glycylphenylalanine + H2O ⇌ Glycine + L-phenylalanine | cytosol | 3.4.11.2 | (BN60_RS14650 or BN60_RS04090 or BN60_RS18815) or BN60_RS12165 or BN60_RS23420 | -
GLYPROPRO1c: Hydrolysis of Prolylglycine | Glycylproline + H2O ⇌ Glycine + L-proline | cytosol | 3.4.13.18 | (BN60_RS14650 or BN60_RS18815 or BN60_RS04090) or BN60_RS12165 or BN60_RS23420 | -
GLYTYR1c: Hydrolysis of Glycyl-L-tyrosine | Glycyl-L-tyrosine + H2O ⇌ Glycine + L-tyrosine | cytosol | 3.4.11.23 | (BN60_RS04090 or BN60_RS18815 or BN60_RS14650) or BN60_RS12165 or BN60_RS23420 | -
AMPTASEGC: Gly-Cys aminopeptidase | Gly-Cys + H2O → L-cysteine + Glycine | cytosol | - | (BN60_RS14650 or BN60_RS04090 or BN60_RS18815) or BN60_RS12165 or BN60_RS23420 | -